EMBL GEMs Mycobacterium senuense DSM 44999: Membrane Lipid Metabolism
Organism: Mycobacterium senuense DSM 44999
46 reactions and 33 genes.
The model file names no subsystems; reactions are grouped by the subsystem or pathway that their identifiers have in BiGG, VMH, KEGG or MetaCyc, so a group may be only a fragment of its pathway.

1. Acyl-CoA dehydrogenase (butanoyl-CoA) (ACOAD1f), EC 1.3.99.3
   Butanoyl-CoA + FAD ⇌ Crotonoyl-CoA + FADH2  (cytosol)
   Genes: WP_013827793.1 or WP_085082019.1 or WP_085082271.1 or WP_085083232.1 or WP_085086491.1 or WP_085087250.1 or WP_085087259.1 or WP_085088427.1

2. 3-hydroxyacyl-CoA dehydratase (3-hydroxybutanoyl-CoA) (ECOAH1), EC 4.2.1.55
   (S)-3-Hydroxybutanoyl-CoA ⇌ Crotonoyl-CoA + H2O  (cytosol)
   Genes: WP_013827663.1 or WP_085082281.1 or WP_085082877.1 or WP_085082919.1 or WP_085082989.1 or WP_085085859.1 or WP_085086067.1 or WP_085087431.1 or WP_085088354.1

3. Acyl-CoA dehydrogenase (hexanoyl-CoA) (ACOAD2f), EC 1.3.99.3
   FAD + Hexanoyl-CoA (n-C6:0CoA) ⇌ FADH2 + Trans-Hex-2-enoyl-CoA  (cytosol)
   Genes: WP_013827793.1 or WP_085082019.1 or WP_085082271.1 or WP_085083232.1 or WP_085086491.1 or WP_085087250.1 or WP_085087259.1 or WP_085088427.1

4. 3-hydroxyacyl-CoA dehydratase (3-hydroxyhexanoyl-CoA) (ECOAH2), EC 4.2.1.74
   (S)-3-Hydroxyhexanoyl-CoA ⇌ H2O + Trans-Hex-2-enoyl-CoA  (cytosol)
   Genes: WP_013827663.1 or WP_085082281.1 or WP_085082877.1 or WP_085082919.1 or WP_085082989.1 or WP_085085859.1 or WP_085086067.1 or WP_085087224.1 or WP_085087431.1 or WP_085088354.1

5. Acyl-CoA dehydrogenase (octanoyl-CoA) (ACOAD3f), EC 1.3.99.3
   FAD + Octanoyl-CoA (n-C8:0CoA) ⇌ FADH2 + Trans-Oct-2-enoyl-CoA  (cytosol)
   Genes: WP_013827793.1 or WP_085082019.1 or WP_085082271.1 or WP_085083232.1 or WP_085086491.1 or WP_085087250.1 or WP_085087259.1 or WP_085088427.1

6. 3-hydroxyacyl-CoA dehydratase (3-hydroxyoctanoyl-CoA) (ECOAH3), EC 4.2.1.74
   (S)-3-Hydroxyoctanoyl-CoA ⇌ H2O + Trans-Oct-2-enoyl-CoA  (cytosol)
   Genes: WP_013827663.1 or WP_085082281.1 or WP_085082877.1 or WP_085082919.1 or WP_085082989.1 or WP_085085859.1 or WP_085086067.1 or WP_085087224.1 or WP_085087431.1 or WP_085088354.1

7. Acyl-CoA dehydrogenase (dodecanoyl-CoA) (ACOAD5f), EC 1.3.99.3
   Dodecanoyl-CoA (n-C12:0CoA) + FAD → Trans-Dodec-2-enoyl-CoA + FADH2  (cytosol)
   Genes: WP_013827793.1 or WP_085082019.1 or WP_085082271.1 or WP_085083232.1 or WP_085086491.1 or WP_085087250.1 or WP_085087259.1 or WP_085088427.1

8. 3-hydroxyacyl-CoA dehydratase (3-hydroxydodecanoyl-CoA) (ECOAH5), EC 4.2.1.74
   (S)-3-Hydroxydodecanoyl-CoA ⇌ Trans-Dodec-2-enoyl-CoA + H2O  (cytosol)
   Genes: WP_013827663.1 or WP_085082281.1 or WP_085082877.1 or WP_085082919.1 or WP_085082989.1 or WP_085085859.1 or WP_085086067.1 or WP_085087431.1 or WP_085088354.1

9. Acyl-CoA dehydrogenase (tetradecanoyl-CoA) (ACOAD6f), EC 1.3.99.3
   FAD + Tetradecanoyl-CoA (n-C14:0CoA) ⇌ FADH2 + Trans-Tetradec-2-enoyl-CoA  (cytosol)
   Genes: WP_013827793.1 or WP_085082019.1 or WP_085082271.1 or WP_085083232.1 or WP_085086491.1 or WP_085087250.1 or WP_085087259.1 or WP_085088427.1

10. 3-cis-2-trans-enoyl-CoA isomerase (CTECOAI6), EC 5.3.3.8
   Tetradecenoyl-CoA (n-C14:1CoA) ⇌ Trans-Tetradec-2-enoyl-CoA  (cytosol)
   Genes: WP_013827663.1 or WP_085082281.1 or WP_085082877.1 or WP_085085859.1 or WP_085086067.1 or WP_085087431.1 or WP_085088354.1

11. 3-hydroxyacyl-CoA dehydratase (3-hydroxytetradecanoyl-CoA) (ECOAH6), EC 4.2.1.74
   (S)-3-Hydroxytetradecanoyl-CoA ⇌ H2O + Trans-Tetradec-2-enoyl-CoA  (cytosol)
   Genes: WP_013827663.1 or WP_085082281.1 or WP_085082877.1 or WP_085082919.1 or WP_085082989.1 or WP_085085859.1 or WP_085086067.1 or WP_085087224.1 or WP_085087431.1 or WP_085088354.1

12. Acyl-CoA dehydrogenase (octadecanoyl-CoA) (ACOAD8f)
   FAD + Stearoyl-CoA (n-C18:0CoA) ⇌ FADH2 + Trans-Octadec-2-enoyl-CoA  (cytosol)
   Genes: WP_013827793.1 or WP_085082019.1 or WP_085082271.1 or WP_085083232.1 or WP_085086491.1 or WP_085087250.1 or WP_085087259.1 or WP_085088427.1

13. 3-cis-2-trans-enoyl-CoA isomerase (CTECOAI8), EC 5.3.3.8
   Octadecenoyl-CoA (n-C18:1CoA) ⇌ Trans-Octadec-2-enoyl-CoA  (cytosol)
   Genes: WP_013827663.1 or WP_085082281.1 or WP_085082877.1 or WP_085085859.1 or WP_085086067.1 or WP_085087431.1 or WP_085088354.1

14. 3-hydroxyacyl-CoA dehydratase (3-hydroxyoctadecanoyl-CoA) (ECOAH8), EC 4.2.1.134
   (S)-3-Hydroxyoctadecanoyl-CoA ⇌ H2O + Trans-Octadec-2-enoyl-CoA  (cytosol)
   Genes: WP_013827663.1 or WP_085082281.1 or WP_085082877.1 or WP_085082989.1 or WP_085085859.1 or WP_085086067.1 or WP_085087431.1 or WP_085088354.1

15. 3-cis-2-trans-enoyl-CoA isomerase (CTECOAI7), EC 5.3.3.8
   Hexadecenoyl-CoA (n-C16:1CoA) ⇌ Trans-Hexadec-2-enoyl-CoA  (cytosol)
   Genes: WP_013827663.1 or WP_085082281.1 or WP_085082877.1 or WP_085085859.1 or WP_085086067.1 or WP_085087431.1 or WP_085088354.1

16. Acyl-CoA dehydrogenase (hexadecanoyl-CoA) (ACOAD7f), EC 1.3.99.3
   FAD + Palmitoyl-CoA (n-C16:0CoA) ⇌ FADH2 + Trans-Hexadec-2-enoyl-CoA  (cytosol)
   Genes: WP_013827793.1 or WP_085082019.1 or WP_085082271.1 or WP_085083232.1 or WP_085086491.1 or WP_085087250.1 or WP_085087259.1 or WP_085088427.1

17. 3-hydroxyacyl-CoA dehydratase (3-hydroxyhexadecanoyl-CoA) (ECOAH7), EC 4.2.1.74
   (S)-3-Hydroxyhexadecanoyl-CoA ⇌ H2O + Trans-Hexadec-2-enoyl-CoA  (cytosol)
   Genes: WP_013827663.1 or WP_085082281.1 or WP_085082877.1 or WP_085082919.1 or WP_085082989.1 or WP_085085859.1 or WP_085086067.1 or WP_085087224.1 or WP_085087431.1 or WP_085088354.1

18. Acetyl-CoA C-acetyltransferase (ACACT1r), EC 2.3.1.9
   2 Acetyl-CoA ⇌ Acetoacetyl-CoA + CoA  (cytosol)
   Genes: WP_085081892.1 or WP_085081993.1 or WP_085082360.1 or WP_085082925.1 or WP_085084134.1 or WP_085087256.1 or WP_085088356.1 or WP_085089127.1

19. 3-hydroxyacyl-CoA dehydrogenase (acetoacetyl-CoA) (HACD1), EC 1.1.1.35
   Acetoacetyl-CoA + H+ + NADH ⇌ (S)-3-Hydroxybutanoyl-CoA + NAD+  (cytosol)
   Genes: WP_085082989.1

20. 3-hydroxyacyl-CoA dehydrogenase (acetoacetyl-CoA) (HACD1i), EC 1.1.1.35
   (S)-3-Hydroxybutanoyl-CoA + NAD+ → Acetoacetyl-CoA + H+ + NADH  (cytosol)
   Genes: WP_085082989.1 or WP_085088808.1

21. 3-ketoacyl-CoA thiolase (KAT1), EC 2.3.1.9
   Acetoacetyl-CoA + CoA → 2 Acetyl-CoA  (cytosol)
   Genes: WP_085081993.1 or WP_085088356.1 or WP_085089127.1

22. Acetyl-CoA C-acyltransferase (butanoyl-CoA) (r) (ACACT2r), EC 2.3.1.9
   Acetyl-CoA + Butanoyl-CoA ⇌ 3-Oxohexanoyl-CoA + CoA  (cytosol)
   Genes: WP_085081993.1 or WP_085082360.1 or WP_085082925.1 or WP_085087256.1 or WP_085088356.1 or WP_085089127.1

23. 3-hydroxyacyl-CoA dehydrogenase (3-oxohexanoyl-CoA) (HACD2), EC 1.1.1.35
   3-Oxohexanoyl-CoA + H+ + NADH ⇌ (S)-3-Hydroxyhexanoyl-CoA + NAD+  (cytosol)
   Genes: WP_085082989.1

24. 3-hydroxyacyl-CoA dehydrogenase (3-oxohexanoyl-CoA) (HACD2i), EC 1.1.1.35
   (S)-3-Hydroxyhexanoyl-CoA + NAD+ → 3-Oxohexanoyl-CoA + H+ + NADH  (cytosol)
   Genes: WP_085082989.1 or WP_085088808.1

25. Acetyl-CoA C-acyltransferase (hexanoyl-CoA) (r) (ACACT3r), EC 2.3.1.9
   Acetyl-CoA + Hexanoyl-CoA (n-C6:0CoA) ⇌ 3-Oxooctanoyl-CoA + CoA  (cytosol)
   Genes: WP_085081993.1 or WP_085082360.1 or WP_085082925.1 or WP_085087256.1 or WP_085088356.1 or WP_085089127.1

26. 3-hydroxyacyl-CoA dehydrogenase (3-oxooctanoyl-CoA) (HACD3), EC 1.1.1.35
   3-Oxooctanoyl-CoA + H+ + NADH ⇌ (S)-3-Hydroxyoctanoyl-CoA + NAD+  (cytosol)
   Genes: WP_085082989.1

27. 3-hydroxyacyl-CoA dehydrogenase (3-oxooctanoyl-CoA) (HACD3i), EC 1.1.1.35
   (S)-3-Hydroxyoctanoyl-CoA + NAD+ → 3-Oxooctanoyl-CoA + H+ + NADH  (cytosol)
   Genes: WP_085082989.1 or WP_085088808.1

28. Acetyl-CoA C-acyltransferase (octanoyl-CoA) (r) (ACACT4r), EC 2.3.1.9
   Acetyl-CoA + Octanoyl-CoA (n-C8:0CoA) ⇌ 3-Oxodecanoyl-CoA + CoA  (cytosol)
   Genes: WP_085081993.1 or WP_085082360.1 or WP_085082925.1 or WP_085087256.1 or WP_085088356.1 or WP_085089127.1

29. 3-hydroxyacyl-CoA dehydrogenase (3-oxodecanoyl-CoA) (HACD4), EC 1.1.1.35
   3-Oxodecanoyl-CoA + H+ + NADH ⇌ (S)-3-Hydroxydecanoyl-CoA + NAD+  (cytosol)
   Genes: WP_085082989.1

30. 3-hydroxyacyl-CoA dehydratase (3-hydroxydecanoyl-CoA) (ECOAH4), EC 4.2.1.74
   (S)-3-Hydroxydecanoyl-CoA ⇌ Trans-Dec-2-enoyl-CoA + H2O  (cytosol)
   Genes: WP_013827663.1 or WP_085082281.1 or WP_085082877.1 or WP_085082919.1 or WP_085082989.1 or WP_085085859.1 or WP_085086067.1 or WP_085087224.1 or WP_085087431.1 or WP_085088354.1

31. Acyl-CoA dehydrogenase (decanoyl-CoA) (ACOAD4f), EC 1.3.99.3
   Decanoyl-CoA (n-C10:0CoA) + FAD ⇌ Trans-Dec-2-enoyl-CoA + FADH2  (cytosol)
   Genes: WP_013827793.1 or WP_085082019.1 or WP_085082271.1 or WP_085083232.1 or WP_085086491.1 or WP_085087250.1 or WP_085087259.1 or WP_085088427.1

32. 3-hydroxyacyl-CoA dehydrogenase (3-oxodecanoyl-CoA) (HACD4i), EC 1.1.1.35
   (S)-3-Hydroxydecanoyl-CoA + NAD+ → 3-Oxodecanoyl-CoA + H+ + NADH  (cytosol)
   Genes: WP_085082989.1 or WP_085088808.1

33. Acetyl-CoA C-acyltransferase (dodecanoyl-CoA) (r) (ACACT6r), EC 2.3.1.9
   Acetyl-CoA + Dodecanoyl-CoA (n-C12:0CoA) ⇌ 3-Oxotetradecanoyl-CoA + CoA  (cytosol)
   Genes: WP_085081993.1 or WP_085082360.1 or WP_085082925.1 or WP_085087256.1 or WP_085088356.1 or WP_085089127.1

34. 3-hydroxyacyl-CoA dehydrogenase (3-oxotetradecanoyl-CoA) (HACD6), EC 1.1.1.35
   3-Oxotetradecanoyl-CoA + H+ + NADH ⇌ (S)-3-Hydroxytetradecanoyl-CoA + NAD+  (cytosol)
   Genes: WP_085082989.1

35. 3-hydroxyacyl-CoA dehydrogenase (3-oxotetradecanoyl-CoA) (HACD6i), EC 1.1.1.35
   (S)-3-Hydroxytetradecanoyl-CoA + NAD+ → 3-Oxotetradecanoyl-CoA + H+ + NADH  (cytosol)
   Genes: WP_085082989.1 or WP_085088808.1

36. Acetyl-CoA C-acyltransferase (tetradecanoyl-CoA) (r) (ACACT7r), EC 2.3.1.9
   Acetyl-CoA + Tetradecanoyl-CoA (n-C14:0CoA) ⇌ 3-Oxohexadecanoyl-CoA + CoA  (cytosol)
   Genes: WP_085081993.1 or WP_085082360.1 or WP_085082925.1 or WP_085087256.1 or WP_085088356.1 or WP_085089127.1

37. 3-hydroxyacyl-CoA dehydrogenase (3-oxohexadecanoyl-CoA) (HACD7), EC 1.1.1.35
   3-Oxohexadecanoyl-CoA + H+ + NADH ⇌ (S)-3-Hydroxyhexadecanoyl-CoA + NAD+  (cytosol)
   Genes: WP_085082989.1

38. 3-hydroxyacyl-CoA dehydrogenase (3-oxohexadecanoyl-CoA) (HACD7i), EC 1.1.1.35
   (S)-3-Hydroxyhexadecanoyl-CoA + NAD+ → 3-Oxohexadecanoyl-CoA + H+ + NADH  (cytosol)
   Genes: WP_085082989.1 or WP_085088808.1

39. Acetyl-CoA acyltransferase (hexadecanoyl-CoA), (r) (ACACT8r)
   3-Oxooctadecanoyl-CoA + CoA ⇌ Acetyl-CoA + Palmitoyl-CoA (n-C16:0CoA)  (cytosol)
   Genes: WP_085081993.1 or WP_085082360.1 or WP_085087256.1 or WP_085088356.1 or WP_085089127.1

40. Acetyl-CoA carboxylase (ACCOAC), EC 6.4.1.2
   Acetyl-CoA + ATP + Bicarbonate → ADP + H+ + Malonyl-CoA + Phosphate  (cytosol)
   Genes: (WP_085081772.1 and WP_085085347.1) or (WP_085085113.1 and WP_085085165.1) or (WP_085085113.1 and WP_085085233.1)

41. Malonyl-CoA-ACP transacylase (MCOATA), EC 2.3.1.86
   Acyl carrier protein + Malonyl-CoA ⇌ CoA + Malonyl-[acyl-carrier protein]  (cytosol)
   Genes: WP_085082776.1

42. Acetyl-CoA C-acyltransferase (decanoyl-CoA) (r) (ACACT5r), EC 2.3.1.9
   3-Oxododecanoyl-CoA + CoA → Acetyl-CoA + Decanoyl-CoA (n-C10:0CoA)  (cytosol)
   Genes: WP_085081993.1 or WP_085082360.1 or WP_085082925.1 or WP_085087256.1 or WP_085088356.1 or WP_085089127.1

43. 3-hydroxyacyl-CoA dehydrogenase (3-oxododecanoyl-CoA) (HACD5), EC 1.1.1.35
   3-Oxododecanoyl-CoA + H+ + NADH ⇌ (S)-3-Hydroxydodecanoyl-CoA + NAD+  (cytosol)
   Genes: WP_085082989.1

44. 3-hydroxyacyl-CoA dehydrogenase (3-oxododecanoyl-CoA) (HACD5i), EC 1.1.1.35
   (S)-3-Hydroxydodecanoyl-CoA + NAD+ → 3-Oxododecanoyl-CoA + H+ + NADH  (cytosol)
   Genes: WP_085082989.1 or WP_085088808.1

45. 3-hydroxyacyl-CoA dehydrogenase (3-oxooctadecanoyl-CoA), peroxisomal (HACD8), EC 1.1.1.35
   3-Oxooctadecanoyl-CoA + H+ + NADH ⇌ (S)-3-Hydroxyoctadecanoyl-CoA + NAD+  (cytosol)
   Genes: WP_085082989.1

46. 3-hydroxyacyl-CoA dehydrogenase (3-oxooctadecanoyl-CoA) (HACD8i), EC 1.1.1.35
   (S)-3-Hydroxyoctadecanoyl-CoA + NAD+ → 3-Oxooctadecanoyl-CoA + H+ + NADH  (cytosol)
   Genes: WP_085082989.1

Genes: WP_085081892.1, WP_085081993.1, WP_085082360.1, WP_085082925.1, WP_085084134.1, WP_085087256.1, WP_085088356.1, WP_085089127.1, WP_085081772.1, WP_085085347.1, WP_085085113.1, WP_085085165.1, WP_085085233.1, WP_013827793.1, WP_085082019.1, WP_085082271.1, WP_085083232.1, WP_085086491.1, WP_085087250.1, WP_085087259.1, WP_085088427.1, WP_013827663.1, WP_085082281.1, WP_085082877.1, WP_085085859.1, WP_085086067.1, WP_085087431.1, WP_085088354.1, WP_085082919.1, WP_085082989.1, WP_085087224.1, WP_085088808.1, WP_085082776.1